# Protein biosynthesis > aminoacyl-tRNA synthetase activities

Organism: Galdieria sulphuraria
Source: MapMan bin assignment (Mercator4 X4, Ensembl Plants 39)

Protein biosynthesis > aminoacyl-tRNA synthetase activities > alanine-tRNA ligase (1):
- Gasu_03470 (alanyl-tRNA synthetase)

Protein biosynthesis > aminoacyl-tRNA synthetase activities > arginine-tRNA ligase (1):
Gasu_09430

Protein biosynthesis > aminoacyl-tRNA synthetase activities > asparagine-tRNA ligase (2):
Gasu_07450, Gasu_20800

Protein biosynthesis > aminoacyl-tRNA synthetase activities > aspartate-tRNA ligase (2):
- Gasu_29370 (beta-carotene 15,15-dioxygenase, putative)
- Gasu_52130 (aspartyl-tRNA synthetase (mitochondrial))

Protein biosynthesis > aminoacyl-tRNA synthetase activities > cysteine-tRNA ligase (4):
Gasu_12610, Gasu_11490, Gasu_64260, Gasu_03080

Protein biosynthesis > aminoacyl-tRNA synthetase activities > glutamine-tRNA ligase (1):
- Gasu_32390 (glutaminyl-tRNA synthetase)

Protein biosynthesis > aminoacyl-tRNA synthetase activities > glutamate-tRNA ligase (2):
- Gasu_18280 (glutamyl-tRNA synthetase)
- Gasu_27890 (glutamyl-tRNA synthetase)

Protein biosynthesis > aminoacyl-tRNA synthetase activities > glutamyl-tRNA-dependent amidotransferase complex (2):
Gasu_06550 Gasu_58220

Protein biosynthesis > aminoacyl-tRNA synthetase activities > glycine-tRNA ligase (2):
Gasu_10610, Gasu_19070

Protein biosynthesis > aminoacyl-tRNA synthetase activities > histidine-tRNA ligase (1):
Gasu_07290

Protein biosynthesis > aminoacyl-tRNA synthetase activities > isoleucine-tRNA ligase (2):
- Gasu_38250 (isoleucyl-tRNA synthetase)
- Gasu_48650 (isoleucyl-tRNA synthetase)

Protein biosynthesis > aminoacyl-tRNA synthetase activities > leucine-tRNA ligase (2):
- Gasu_01930 (leucyl-tRNA synthetase)
- Gasu_58970 (leucyl-tRNA synthetase)

Protein biosynthesis > aminoacyl-tRNA synthetase activities > lysine-tRNA ligase (2):
- Gasu_34650 (lysyl-tRNA synthetase, class II)
- Gasu_45050 (lysyl-tRNA synthetase, class II)

Protein biosynthesis > aminoacyl-tRNA synthetase activities > methionine-tRNA ligase (4):
- Gasu_17440 (methionine--tRNA ligase-like protein)
- Gasu_19350 (methionyl-tRNA synthetase)
- Gasu_19620 (methionyl-tRNA synthetase)
- Gasu_48340 (methionyl-tRNA synthetase)

Protein biosynthesis > aminoacyl-tRNA synthetase activities > phenylalanine-tRNA ligase (1):
Gasu_06390

Protein biosynthesis > aminoacyl-tRNA synthetase activities > phenylalanine-tRNA ligase complex (2):
Gasu_14160, Gasu_22380

Protein biosynthesis > aminoacyl-tRNA synthetase activities > proline-tRNA ligase (2):
Gasu_24190, Gasu_39770

Protein biosynthesis > aminoacyl-tRNA synthetase activities > serine-tRNA ligase (2):
- Gasu_28990 (seryl-tRNA synthetase)
- Gasu_58440 (seryl-tRNA synthetase)

Protein biosynthesis > aminoacyl-tRNA synthetase activities > threonine-tRNA ligase (2):
- Gasu_06310 (threonyl-tRNA synthetase)
- Gasu_60560 (threonyl-tRNA synthetase)

Protein biosynthesis > aminoacyl-tRNA synthetase activities > tryptophan-tRNA ligase (2):
Gasu_27300, Gasu_45460

Protein biosynthesis > aminoacyl-tRNA synthetase activities > tyrosine-tRNA ligase (2):
Gasu_31990 Gasu_20480

Protein biosynthesis > aminoacyl-tRNA synthetase activities > valine-tRNA ligase (2):
- Gasu_07730 (valyl-tRNA synthetase)
- Gasu_53870 (valyl-tRNA synthetase)

Identifier: 17.2
Parent bin: Protein biosynthesis
Child terms with annotated genes: Protein biosynthesis > aminoacyl-tRNA synthetase activities > alanine-tRNA ligase (1); Protein biosynthesis > aminoacyl-tRNA synthetase activities > arginine-tRNA ligase (1); Protein biosynthesis > aminoacyl-tRNA synthetase activities > asparagine-tRNA ligase (2); Protein biosynthesis > aminoacyl-tRNA synthetase activities > aspartate-tRNA ligase (2); Protein biosynthesis > aminoacyl-tRNA synthetase activities > cysteine-tRNA ligase (4); Protein biosynthesis > aminoacyl-tRNA synthetase activities > glutamine-tRNA ligase (1); Protein biosynthesis > aminoacyl-tRNA synthetase activities > glutamate-tRNA ligase (2); Protein biosynthesis > aminoacyl-tRNA synthetase activities > glutamyl-tRNA-dependent amidotransferase complex (2); Protein biosynthesis > aminoacyl-tRNA synthetase activities > glycine-tRNA ligase (2); Protein biosynthesis > aminoacyl-tRNA synthetase activities > histidine-tRNA ligase (1); Protein biosynthesis > aminoacyl-tRNA synthetase activities > isoleucine-tRNA ligase (2); Protein biosynthesis > aminoacyl-tRNA synthetase activities > leucine-tRNA ligase (2); Protein biosynthesis > aminoacyl-tRNA synthetase activities > lysine-tRNA ligase (2); Protein biosynthesis > aminoacyl-tRNA synthetase activities > methionine-tRNA ligase (4); Protein biosynthesis > aminoacyl-tRNA synthetase activities > phenylalanine-tRNA ligase (1); Protein biosynthesis > aminoacyl-tRNA synthetase activities > phenylalanine-tRNA ligase complex (2); Protein biosynthesis > aminoacyl-tRNA synthetase activities > proline-tRNA ligase (2); Protein biosynthesis > aminoacyl-tRNA synthetase activities > serine-tRNA ligase (2); Protein biosynthesis > aminoacyl-tRNA synthetase activities > threonine-tRNA ligase (2); Protein biosynthesis > aminoacyl-tRNA synthetase activities > tryptophan-tRNA ligase (2); Protein biosynthesis > aminoacyl-tRNA synthetase activities > tyrosine-tRNA ligase (2); Protein biosynthesis > aminoacyl-tRNA synthetase activities > valine-tRNA ligase (2)
